L-methionine biosynthesis via de novo pathway in Methanospirillum lacunae

Class: Amino-acid biosynthesis. Proteins placed by automatic annotation (unreviewed entries).

Sub-pathway: L-homoserine from L-aspartate
Step 1 of 3: aspartate kinase (EC 2.7.2.4). Genes: DK846_15335 (A0A2V2MXJ5)
  L-aspartate + ATP = 4-phospho-L-aspartate + ADP [RHEA:23776]

Sub-pathway: O-acetyl-L-homoserine from L-homoserine
Step 1 of 1: homoserine O-acetyltransferase (EC 2.3.1.31). Genes: metXA (DK846_13525, A0A2V2N6T8)
  L-homoserine + acetyl-CoA = O-acetyl-L-homoserine + CoA [RHEA:13701]

Not placed at a step:
Other members. Genes: DK846_16115 (A0A2V2MUT3), asd (DK846_02470, A0A2V2NGQ0)
